A KEGG organism pathway
Organism: Streptomyces anulatus (Prokaryotes > Bacteria > Actinomycetota > Streptomyces)
Genes are placed on KEGG's reference pathway by orthology. The organism may not use every step.
Only part of this genome's gene assignments is listed here.

Reactions:
* UDP-glucose => UDP-glucuronate. UDP-glucose + H2O + 2 NAD+ <=> UDP-glucuronate + 2 NADH + 2 H+ (R00286, EC 1.1.1.22). Catalysed by UDPglucose 6-dehydrogenase: KZO11_13510.
* L-Ribulose 5-phosphate <=> D-Xylulose 5-phosphate (R05850, EC 5.1.3.4). Catalysed by L-ribulose-5-phosphate 4-epimerase: araD (KZO11_03110).
* L-Galactose => L-Galactono-1,4-lactone. L-Galactose + NAD+ <=> L-Galactono-1,4-lactone + NADH + H+ (R07675, EC 1.1.1.122). Catalysed by D-threo-aldose 1-dehydrogenase: KZO11_03065.
* D-Glucuronolactone <=> D-Glucarate. D-Glucuronolactone + NAD+ + 2 H2O <=> D-Glucarate + NADH + H+ (R02957, EC 1.2.1.3). Catalysed by aldehyde dehydrogenase (NAD+): KZO11_04680, KZO11_06005, KZO11_09260, KZO11_15580, KZO11_23695.
* D-Glucarate <=> 5-Dehydro-4-deoxy-D-glucarate. D-Glucarate <=> 5-Dehydro-4-deoxy-D-glucarate + H2O (R02752, EC 4.2.1.40). Catalysed by glucarate dehydratase: KZO11_05885.
* 5-Dehydro-4-deoxy-D-glucarate <=> 2,5-Dioxopentanoate. 5-Dehydro-4-deoxy-D-glucarate <=> 2,5-Dioxopentanoate + H2O + CO2 (R02279, EC 4.2.1.41). Catalysed by 5-dehydro-4-deoxyglucarate dehydratase: KZO11_06945.
* 2,5-Dioxopentanoate <=> 2-Oxoglutarate. 2,5-Dioxopentanoate + NADP+ + H2O <=> 2-Oxoglutarate + NADPH + H+ (R00264, EC 1.2.1.26, 1.2.1.3). Catalysed by aldehyde dehydrogenase (NAD+): KZO11_04680, KZO11_06005, KZO11_09260, KZO11_15580, KZO11_23695; 2,5-dioxopentanoate dehydrogenase: KZO11_28940.
* D-Glucarate <=> 2-Dehydro-3-deoxy-D-glucarate. D-Glucarate <=> 2-Dehydro-3-deoxy-D-glucarate + H2O (R08056, EC 4.2.1.40). Catalysed by glucarate dehydratase: KZO11_05885.
* D-Galacturonate => D-Galactaro-1,5-lactone. D-Galacturonate + NAD+ <=> D-Galactaro-1,5-lactone + NADH + H+ (R10841, EC 1.1.1.203). Catalysed by uronate dehydrogenase: KZO11_06950.

Name of this pathway: Ascorbate and aldarate metabolism - Streptomyces anulatus
KEGG pathway sanl00053
Class: Metabolism > Carbohydrate metabolism
